One subsystem of phaeogem Pelvetia canaliculata, a genome-scale metabolic model of Pelvetia canaliculata: 3 reactions and 30 genes.

1. RXN-1641
   a phosphatidylcholine + a 1,2-diacyl-sn-glycerol -> a triacyl-sn-glycerol + a 2-lysophosphatidylcholine  (cytosol)
   Genes: (P_canaliculata_contig27301_12654_1 and P_canaliculata_contig35410_14798_1) or (P_canaliculata_contig151_6425_1) or (P_canaliculata_contig7279_20836_1) or (P_canaliculata_contig35410_14798_1)

2. phospholipase A2
   1,2-dipalmitoyl-sn-glycero-3-phosphocholine + H2O -> 1-palmitoyl-sn-glycero-3-phosphocholine + palmitate + H+  (cytosol)
   Genes: (P_canaliculata_contig37877_15347_1) or (P_canaliculata_contig1817_9211_1) or (P_canaliculata_contig14348_5584_1) or (P_canaliculata_contig1254_3323_1) or (P_canaliculata_contig28416_13039_1) or (P_canaliculata_contig13741_4812_1) or (P_canaliculata_contig19_9567_1 and P_canaliculata_contig3_13483_1 and P_canaliculata_contig14348_5584_1) or (P_canaliculata_contig8702_22550_1 and P_canaliculata_contig2875_13121_1) or (P_canaliculata_contig336_14399_1) or (P_canaliculata_contig4929_17571_1 and P_canaliculata_contig12779_3606_1) or (P_canaliculata_contig22331_10946_1) or (P_canaliculata_contig8589_22411_1) or (P_canaliculata_contig92241_23205_1) or (P_canaliculata_contig19919_9969_1) or (P_canaliculata_contig4929_17571_1) or (P_canaliculata_contig12779_3606_1) or (P_canaliculata_contig19_9567_1 and P_canaliculata_contig3_13483_1) or (P_canaliculata_contig506_17806_1)

3. RXN-15066
   palmitoyl-CoA + 1-palmitoyl-sn-glycero-3-phosphocholine <-> 1,2-dipalmitoyl-sn-glycero-3-phosphocholine + CoA  (cytosol)
   Genes: (P_canaliculata_contig15967_7386_1) or (P_canaliculata_contig21515_10644_1) or (P_canaliculata_contig10475_656_1) or (P_canaliculata_contig5283_18153_1) or (P_canaliculata_contig30280_13594_1 and P_canaliculata_contig137_4755_1) or (P_canaliculata_contig137_4755_1) or (P_canaliculata_contig2311_11245_1) or (P_canaliculata_contig294_13318_1)

Genes: P_canaliculata_contig37877_15347_1, P_canaliculata_contig1817_9211_1, P_canaliculata_contig14348_5584_1, P_canaliculata_contig1254_3323_1, P_canaliculata_contig28416_13039_1, P_canaliculata_contig13741_4812_1, P_canaliculata_contig19_9567_1, P_canaliculata_contig3_13483_1, P_canaliculata_contig8702_22550_1, P_canaliculata_contig2875_13121_1, P_canaliculata_contig336_14399_1, P_canaliculata_contig4929_17571_1, P_canaliculata_contig12779_3606_1, P_canaliculata_contig22331_10946_1, P_canaliculata_contig8589_22411_1, P_canaliculata_contig92241_23205_1, P_canaliculata_contig19919_9969_1, P_canaliculata_contig506_17806_1, P_canaliculata_contig15967_7386_1, P_canaliculata_contig21515_10644_1, P_canaliculata_contig10475_656_1, P_canaliculata_contig5283_18153_1, P_canaliculata_contig30280_13594_1, P_canaliculata_contig137_4755_1, P_canaliculata_contig2311_11245_1, P_canaliculata_contig294_13318_1, P_canaliculata_contig27301_12654_1, P_canaliculata_contig35410_14798_1, P_canaliculata_contig151_6425_1, P_canaliculata_contig7279_20836_1

Subsystem: phospholipid remodeling (phosphatidylcholine, yeast)